Pathway: Porphyrin metabolism - Rhodococcus aetherivorans
KEGG pathway rav00860
Organism: Rhodococcus aetherivorans (Prokaryotes > Bacteria > Actinomycetota > Rhodococcus)
Projected from a reference pathway through KEGG orthologs, so not all of it need apply to this organism.
Class: Metabolism > Metabolism of cofactors and vitamins

[Cobalamin biosynthesis, cobyrinate a,c-diamide => cobalamin (module M00122, complete in this genome)]
(1) Cob(II)yrinate a,c diamide => Adenosyl cobyrinate a,c diamide. 2 ATP + 2 Cob(II)yrinate a,c diamide + [Reduced NADPH---hemoprotein reductase] <=> 2 Triphosphate + 2 Adenosyl cobyrinate a,c diamide + [Oxidized NADPH---hemoprotein reductase] (R12184, EC 2.5.1.17). Catalysed by cob(I)alamin adenosyltransferase: AAT18_10245; cob(I)alamin adenosyltransferase: AAT18_20455.
(2) Adenosyl cobyrinate a,c diamide => Adenosyl cobyrinate hexaamide. Adenosyl cobyrinate a,c diamide + 4 L-Glutamine + 4 ATP + 4 H2O <=> Adenosyl cobyrinate hexaamide + 4 L-Glutamate + 4 Orthophosphate + 4 ADP (R05225, EC 6.3.5.10). Catalysed by adenosylcobyric acid synthase: AAT18_20480.
(3) Adenosyl cobyrinate hexaamide => Adenosyl cobinamide. ATP + Adenosyl cobyrinate hexaamide + (R)-1-Aminopropan-2-ol <=> ADP + Orthophosphate + Adenosyl cobinamide (R07302, EC 6.3.1.10). Catalysed by adenosylcobinamide-phosphate synthase: AAT18_20465.
(4) Adenosyl cobinamide => Adenosyl cobinamide phosphate. Adenosyl cobinamide + ATP <=> Adenosyl cobinamide phosphate + ADP (R05221, EC 2.7.1.156). Catalysed by adenosylcobinamide kinase / adenosylcobinamide-phosphate guanylyltransferase: AAT18_20275. Alternatively: Adenosyl cobinamide + GTP <=> Adenosyl cobinamide phosphate + GDP (R06558, EC 2.7.1.156). Catalysed by adenosylcobinamide kinase / adenosylcobinamide-phosphate guanylyltransferase: AAT18_20275.
Alternative to steps 3-4: Adenosyl cobyrinate hexaamide => Adenosyl cobinamide phosphate. Adenosyl cobyrinate hexaamide + D-1-Aminopropan-2-ol O-phosphate + ATP <=> Adenosyl cobinamide phosphate + ADP + Orthophosphate (R06529, EC 6.3.1.10). Catalysed by adenosylcobinamide-phosphate synthase: AAT18_20465.
(5) Adenosyl cobinamide phosphate => Adenosine-GDP-cobinamide. Adenosyl cobinamide phosphate + GTP <=> Adenosine-GDP-cobinamide + Diphosphate (R05222, EC 2.7.7.62). Catalysed by adenosylcobinamide kinase / adenosylcobinamide-phosphate guanylyltransferase: AAT18_20275.
(6) New starting compound: Dimethylbenzimidazole => N1-(5-Phospho-alpha-D-ribosyl)-5,6-dimethylbenzimidazole. Nicotinate D-ribonucleotide + Dimethylbenzimidazole <=> Nicotinate + N1-(5-Phospho-alpha-D-ribosyl)-5,6-dimethylbenzimidazole + H+ (R04148, EC 2.4.2.21). Catalysed by nicotinate-nucleotide--dimethylbenzimidazole phosphoribosyltransferase: AAT18_15605.
(7) N1-(5-Phospho-alpha-D-ribosyl)-5,6-dimethylbenzimidazole => alpha-Ribazole. N1-(5-Phospho-alpha-D-ribosyl)-5,6-dimethylbenzimidazole + H2O <=> alpha-Ribazole + Orthophosphate (R04594, EC 3.1.3.73). Catalysed by ribonuclease H / adenosylcobalamin/alpha-ribazole phosphatase: AAT18_15755.
(8) Adenosine-GDP-cobinamide + alpha-Ribazole => Cobamide coenzyme. Cobamide coenzyme + GMP <=> Adenosine-GDP-cobinamide + alpha-Ribazole (R05223, EC 2.7.8.26). Catalysed by adenosylcobinamide-GDP ribazoletransferase: AAT18_15610.

[Heme biosynthesis, bacteria, glutamyl-tRNA => coproporphyrin III => heme (module M00926, complete in this genome)]
(1) L-Glutamyl-tRNA(Glu) => (S)-4-Amino-5-oxopentanoate. L-Glutamyl-tRNA(Glu) + NADPH + H+ <=> (S)-4-Amino-5-oxopentanoate + tRNA(Glu) + NADP+ (R04109, EC 1.2.1.70). Catalysed by glutamyl-tRNA reductase: AAT18_19300.
(2) (S)-4-Amino-5-oxopentanoate => 5-Aminolevulinate. 5-Aminolevulinate <=> (S)-4-Amino-5-oxopentanoate (R02272, EC 5.4.3.8). Catalysed by glutamate-1-semialdehyde 2,1-aminomutase: AAT18_19225.
(3) 5-Aminolevulinate => Porphobilinogen. 2 5-Aminolevulinate <=> Porphobilinogen + 2 H2O (R00036, EC 4.2.1.24). Catalysed by porphobilinogen synthase: AAT18_19285.
(4) Porphobilinogen => Hydroxymethylbilane. 4 Porphobilinogen + H2O <=> Hydroxymethylbilane + 4 Ammonia (R00084, EC 2.5.1.61). Catalysed by hydroxymethylbilane synthase: AAT18_19295.
(5) Hydroxymethylbilane => Uroporphyrinogen III. Hydroxymethylbilane <=> Uroporphyrinogen III + H2O (R03165, EC 4.2.1.75). Catalysed by uroporphyrinogen-III synthase: AAT18_16980; uroporphyrinogen III methyltransferase / synthase: AAT18_19290.
(6) Uroporphyrinogen III => Coproporphyrinogen III. Uroporphyrinogen III <=> Coproporphyrinogen III + 4 CO2 (R03197, EC 4.1.1.37). Catalysed by uroporphyrinogen decarboxylase: AAT18_12330.
(7) Coproporphyrinogen III => Coproporphyrin III. Coproporphyrinogen III + 3 Oxygen <=> Coproporphyrin III + 3 Hydrogen peroxide (R04178, EC 1.3.3.15). Catalysed by protoporphyrinogen/coproporphyrinogen III oxidase: AAT18_12335.
(8) Coproporphyrin III => Fe-coproporphyrin III. Fe-coproporphyrin III + 2 H+ <=> Coproporphyrin III + Fe2+ (R11329, EC 4.99.1.9). Catalysed by protoporphyrin/coproporphyrin ferrochelatase: AAT18_13405.
(9) Fe-coproporphyrin III => Heme. Fe-coproporphyrin III + 2 Hydrogen peroxide <=> Heme + 2 CO2 + 4 H2O (R11522, EC 1.3.98.5). Catalysed by hydrogen peroxide-dependent heme synthase: AAT18_12340.

[Siroheme biosynthesis, glutamyl-tRNA => siroheme (module M00846, complete in this genome)]
(1) L-Glutamyl-tRNA(Glu) => (S)-4-Amino-5-oxopentanoate. Reaction R04109 (AAT18_19300), as in step 1 of module M00926.
(2) (S)-4-Amino-5-oxopentanoate => 5-Aminolevulinate. Reaction R02272 (AAT18_19225), as in step 2 of module M00926.
(3) 5-Aminolevulinate => Porphobilinogen. Reaction R00036 (AAT18_19285), as in step 3 of module M00926.
(4) Porphobilinogen => Hydroxymethylbilane. Reaction R00084 (AAT18_19295), as in step 4 of module M00926.
(5) Hydroxymethylbilane => Uroporphyrinogen III. Reaction R03165 (AAT18_16980, AAT18_19290), as in step 5 of module M00926.
(6) Uroporphyrinogen III => Precorrin 2. 2 S-Adenosyl-L-methionine + Uroporphyrinogen III <=> 2 S-Adenosyl-L-homocysteine + Precorrin 2 (R03194, EC 2.1.1.107). Catalysed by uroporphyrin-III C-methyltransferase / precorrin-2 dehydrogenase / sirohydrochlorin ferrochelatase: AAT18_11605; uroporphyrinogen III methyltransferase / synthase: AAT18_19290.
(7) Precorrin 2 => Sirohydrochlorin. Precorrin 2 + NAD+ <=> Sirohydrochlorin + NADH + H+ (R03947, EC 1.3.1.76). Catalysed by uroporphyrin-III C-methyltransferase / precorrin-2 dehydrogenase / sirohydrochlorin ferrochelatase: AAT18_11605.
(8) Sirohydrochlorin => Siroheme. Siroheme + 2 H+ <=> Fe2+ + Sirohydrochlorin (R02864, EC 4.99.1.4). Catalysed by uroporphyrin-III C-methyltransferase / precorrin-2 dehydrogenase / sirohydrochlorin ferrochelatase: AAT18_11605.

[Heme biosynthesis, plants and bacteria, glutamate => heme (module M00121, partly present)]
(1) L-Glutamate => L-Glutamyl-tRNA(Glu). tRNA(Glu) + L-Glutamate + ATP <=> L-Glutamyl-tRNA(Glu) + Diphosphate + AMP (R05578, EC 6.1.1.17). Catalysed by glutamyl-tRNA synthetase: AAT18_01920, AAT18_16325.
(2) L-Glutamyl-tRNA(Glu) => (S)-4-Amino-5-oxopentanoate. Reaction R04109 (AAT18_19300), as in step 1 of module M00926.
(3) (S)-4-Amino-5-oxopentanoate => 5-Aminolevulinate. Reaction R02272 (AAT18_19225), as in step 2 of module M00926.
(4) 5-Aminolevulinate => Porphobilinogen. Reaction R00036 (AAT18_19285), as in step 3 of module M00926.
(5) Porphobilinogen => Hydroxymethylbilane. Reaction R00084 (AAT18_19295), as in step 4 of module M00926.
(6) Hydroxymethylbilane => Uroporphyrinogen III. Reaction R03165 (AAT18_16980, AAT18_19290), as in step 5 of module M00926.
(7) Uroporphyrinogen III => Coproporphyrinogen III. Reaction R03197 (AAT18_12330), as in step 6 of module M00926.
(8) Coproporphyrinogen III => Protoporphyrinogen IX. Reaction R03220 or R06895. No gene is listed for this step.
(9) Protoporphyrinogen IX => Protoporphyrin. Protoporphyrinogen IX + 3 Oxygen <=> Protoporphyrin + 3 Hydrogen peroxide (R03222, EC 1.3.3.4). Catalysed by protoporphyrinogen/coproporphyrinogen III oxidase: AAT18_12335. Alternatively: Protoporphyrinogen IX + 3 Quinone <=> Protoporphyrin + 3 Hydroquinone (R09489, EC 1.3.5.3). Catalysed by menaquinone-dependent protoporphyrinogen oxidase: AAT18_05815, AAT18_08970, AAT18_08980.
(10) Protoporphyrin => Heme. Protoporphyrin + Fe2+ <=> Heme + 2 H+ (R00310, EC 4.98.1.1). Catalysed by protoporphyrin/coproporphyrin ferrochelatase: AAT18_13405.

[Cobalamin biosynthesis, aerobic, uroporphyrinogen III => precorrin 2 => cobyrinate a,c-diamide (module M00925, partly present)]
(1) Uroporphyrinogen III => Precorrin 2. Reaction R03194 (AAT18_11605, AAT18_19290), as in step 6 of module M00846.
(2) Precorrin 2 => Precorrin 3A. S-Adenosyl-L-methionine + Precorrin 2 <=> S-Adenosyl-L-homocysteine + Precorrin 3A + H+ (R03948, EC 2.1.1.130). Catalysed by precorrin-2 C20-methyltransferase / precorrin-3B C17-methyltransferase: AAT18_20435.
(3) Precorrin 3A => Precorrin 3B. Precorrin 3A + Oxygen + NADH + H+ <=> Precorrin 3B + NAD+ + H2O (R05217, EC 1.14.13.83). Catalysed by precorrin-3B synthase: AAT18_13870, AAT18_20425.
(4) Precorrin 3B => Precorrin 4. S-Adenosyl-L-methionine + Precorrin 3B <=> S-Adenosyl-L-homocysteine + Precorrin 4 (R05180, EC 2.1.1.131). Catalysed by precorrin-2 C20-methyltransferase / precorrin-3B C17-methyltransferase: AAT18_20435.
(5) Precorrin 4 => Precorrin 5. S-Adenosyl-L-methionine + Precorrin 4 <=> S-Adenosyl-L-homocysteine + Precorrin 5 (R05181, EC 2.1.1.133). Catalysed by precorrin-4/cobalt-precorrin-4 C11-methyltransferase: AAT18_20440.
(6) Precorrin 5 => Precorrin 6X. Precorrin 6X + Acetate + S-Adenosyl-L-homocysteine <=> Precorrin 5 + S-Adenosyl-L-methionine + H2O (R05219, EC 2.1.1.152). Catalysed by precorrin-6A synthase: AAT18_20415.
(7) Precorrin 6X => Precorrin 6Y. Reaction R05150. No gene is listed for this step.
(8) Precorrin 6Y => Precorrin 8X. 2 S-Adenosyl-L-methionine + Precorrin 6Y <=> 2 S-Adenosyl-L-homocysteine + Precorrin 8X + CO2 (R05149, EC 2.1.1.132). Catalysed by precorrin-6B C5,15-methyltransferase / cobalt-precorrin-6B C5,C15-methyltransferase: AAT18_20445.
(9) Precorrin 8X <=> Hydrogenobyrinate (R05177, EC 5.4.99.61). Catalysed by precorrin-8X/cobalt-precorrin-8 methylmutase: cobH (AAT18_20430).
(10) Hydrogenobyrinate => Hydrogenobyrinate a,c diamide. Hydrogenobyrinate + 2 L-Glutamine + 2 ATP + 2 H2O <=> Hydrogenobyrinate a,c diamide + 2 Orthophosphate + 2 L-Glutamate + 2 ADP (R05224, EC 6.3.5.9). Catalysed by cobyrinic acid a,c-diamide synthase: AAT18_20460.
(11) Hydrogenobyrinate a,c diamide => Cob(II)yrinate a,c diamide. Hydrogenobyrinate a,c diamide + Cobalt ion + ATP + H2O <=> Cob(II)yrinate a,c diamide + Orthophosphate + ADP + H+ (R05227, EC 6.6.1.2). Catalysed by cobaltochelatase CobN: cobN (AAT18_20420).

[Further reactions]
Cobalt-sirohydrochlorin => Cobalt-factor III. Cobalt-sirohydrochlorin + S-Adenosyl-L-methionine <=> Cobalt-factor III + S-Adenosyl-L-homocysteine (R05808, EC 2.1.1.151). Catalysed by precorrin-2 C20-methyltransferase / precorrin-3B C17-methyltransferase: AAT18_20435.
Cobalt-precorrin 4 => Cobalt-precorrin 5A. Cobalt-precorrin 4 + S-Adenosyl-L-methionine <=> Cobalt-precorrin 5A + S-Adenosyl-L-homocysteine (R05810, EC 2.1.1.271). Catalysed by precorrin-4/cobalt-precorrin-4 C11-methyltransferase: AAT18_20440.
Cobalt-dihydro-precorrin 6 => Cobalt-precorrin 7. Cobalt-dihydro-precorrin 6 + S-Adenosyl-L-methionine <=> Cobalt-precorrin 7 + S-Adenosyl-L-homocysteine + CO2 (R07774, EC 2.1.1.196). Catalysed by precorrin-6B C5,15-methyltransferase / cobalt-precorrin-6B C5,C15-methyltransferase: AAT18_20445.
Cobalt-precorrin 7 => Cobalt-precorrin 8. Cobalt-precorrin 7 + S-Adenosyl-L-methionine <=> Cobalt-precorrin 8 + S-Adenosyl-L-homocysteine (R07775, EC 2.1.1.289). Catalysed by precorrin-6B C5,15-methyltransferase / cobalt-precorrin-6B C5,C15-methyltransferase: AAT18_20445.
Cobalt-precorrin 8 <=> Cobyrinate (R05814, EC 5.4.99.60). Catalysed by precorrin-8X/cobalt-precorrin-8 methylmutase: cobH.
Cobyrinate => Cob(II)yrinate a,c diamide. Cobyrinate + 2 L-Glutamine + 2 ATP + 2 H2O <=> Cob(II)yrinate a,c diamide + 2 L-Glutamate + 2 ADP + 2 Orthophosphate (R05815, EC 6.3.5.11). Catalysed by cobyrinic acid a,c-diamide synthase: AAT18_20460.
Cob(I)yrinate a,c diamide => Adenosyl cobyrinate a,c diamide. Cob(I)yrinate a,c diamide + ATP <=> Adenosyl cobyrinate a,c diamide + Triphosphate (R05220, EC 2.5.1.17). Catalysed by cob(I)alamin adenosyltransferase: AAT18_10245; cob(I)alamin adenosyltransferase: AAT18_20455.
Uroporphyrinogen I => Coproporphyrinogen I. Uroporphyrinogen I <=> Coproporphyrinogen I + 4 CO2 (R04972, EC 4.1.1.37). Catalysed by uroporphyrinogen decarboxylase: AAT18_12330.
Protoporphyrin => Magnesium protoporphyrin. ATP + Protoporphyrin + Magnesium cation + H2O <=> ADP + Orthophosphate + Magnesium protoporphyrin + 2 H+ (R03877, EC 6.6.1.1). Catalysed by magnesium chelatase subunit D: AAT18_20450; magnesium chelatase subunit I: AAT18_06835.
Fe2+ => Fe3+. Oxygen + 4 Fe2+ + 4 H+ <=> 4 Fe3+ + 2 H2O (R00078, EC 1.16.3.1). Catalysed by bacterioferritin: AAT18_25310; multicopper oxidase: AAT18_05030, AAT18_23275.
Biliverdin => Bilirubin. Bilirubin + Oxidised coenzyme F420-(gamma-Glu)n <=> Biliverdin + Reduced coenzyme F420-(gamma-Glu)n (R12481, EC 1.3.98.-). Catalysed by F420H(2)-dependent biliverdin reductase: AAT18_13855.
Heme => Heme O. Heme + H2O + trans,trans-Farnesyl diphosphate <=> Heme O + Diphosphate (R07411, EC 2.5.1.141). Catalysed by heme o synthase: AAT18_13260.
Heme O => Heme A. Heme O + H2O + 2 Acceptor <=> Heme A + 2 Reduced acceptor (R07412, EC 1.17.99.9). Catalysed by heme a synthase: AAT18_13275.
Heme => Biliverdin + Fe2+. Heme + 6 Reduced ferredoxin + 3 Oxygen + 6 H+ <=> Biliverdin + Fe2+ + CO + 6 Oxidized ferredoxin + 3 H2O (R11579, EC 1.14.15.20). Catalysed by heme oxygenase (biliverdin-producing, ferredoxin): AAT18_13550.
Cob(I)alamin => Cobamide coenzyme. ATP + Cob(I)alamin <=> Triphosphate + Cobamide coenzyme (R01492, EC 2.5.1.17). Catalysed by cob(I)alamin adenosyltransferase: AAT18_10245; cob(I)alamin adenosyltransferase: AAT18_20455.
Cobinamide => Adenosyl cobinamide. ATP + Cobinamide <=> Triphosphate + Adenosyl cobinamide (R07268, EC 2.5.1.17). Catalysed by cob(I)alamin adenosyltransferase: AAT18_10245; cob(I)alamin adenosyltransferase: AAT18_20455.

[Modules complete in this genome]
Cobalamin biosynthesis, cobyrinate a,c-diamide => cobalamin (M00122)
Siroheme biosynthesis, glutamyl-tRNA => siroheme (M00846)
Heme biosynthesis, bacteria, glutamyl-tRNA => coproporphyrin III => heme (M00926)
